Pathway: Pyrimidine metabolism - Pandoraea pulmonicola
KEGG pathway ppul00240
Organism: Pandoraea pulmonicola (Prokaryotes > Bacteria > Betaproteobacteria > Pandoraea)
Projected from a reference pathway through KEGG orthologs, so not all of it need apply to this organism.
Class: Metabolism > Nucleotide metabolism

Pyrimidine deoxyribonucleotide biosynthesis, UDP => dTTP (module M00938, complete in this genome)
1. UDP => dUDP. dUDP + Thioredoxin disulfide + H2O <=> Thioredoxin + UDP (R02018, EC 1.17.4.1). Catalysed by ribonucleoside-diphosphate reductase alpha chain: RO07_05430; ribonucleoside-diphosphate reductase beta chain: RO07_05420.
2. dUDP <=> dUTP. ATP + dUDP <=> ADP + dUTP (R02331, EC 2.7.4.6). Catalysed by nucleoside-diphosphate kinase: RO07_18640.
3. dUTP => dUMP. dUTP + H2O <=> dUMP + Diphosphate (R02100, EC 3.6.1.23). Catalysed by dUTP diphosphatase: RO07_03150.
4. dUMP => dTMP. dUMP + 5,10-Methylenetetrahydrofolate <=> Dihydrofolate + dTMP (R02101, EC 2.1.1.45). Catalysed by thymidylate synthase: RO07_17420.
5. dTMP => dTDP. ATP + dTMP <=> ADP + dTDP (R02094, EC 2.7.4.9). Catalysed by dTMP kinase: RO07_22235.
6. dTDP <=> dTTP. ATP + dTDP <=> ADP + dTTP (R02093, EC 2.7.4.6). Catalysed by nucleoside-diphosphate kinase: RO07_18640.

Pyrimidine ribonucleotide biosynthesis, UMP => UDP/UTP,CDP/CTP (module M00052, complete in this genome)
1. UMP <=> UDP. ATP + UMP <=> ADP + UDP (R00158, EC 2.7.4.22). Catalysed by uridylate kinase: RO07_19820.
2. UDP <=> UTP. ATP + UDP <=> ADP + UTP (R00156, EC 2.7.4.6). Catalysed by nucleoside-diphosphate kinase: RO07_18640.
3. UTP => CTP. ATP + UTP + Ammonia <=> ADP + Orthophosphate + CTP (R00571, EC 6.3.4.2). Catalysed by CTP synthase: RO07_17835. Alternatively: ATP + UTP + L-Glutamine + H2O <=> ADP + Orthophosphate + CTP + L-Glutamate (R00573, EC 6.3.4.2). Catalysed by CTP synthase: RO07_17835.
4. CTP <=> CDP. ATP + CDP <=> ADP + CTP (R00570, EC 2.7.4.6). Catalysed by nucleoside-diphosphate kinase: RO07_18640.

Deoxyribonucleotide biosynthesis, ADP/GDP/CDP/UDP => dATP/dGTP/dCTP/dUTP (module M00053, complete in this genome)
1. ADP => dADP. dADP + Thioredoxin disulfide + H2O <=> Thioredoxin + ADP (R02017, EC 1.17.4.1). Catalysed by ribonucleoside-diphosphate reductase alpha chain: RO07_05430; ribonucleoside-diphosphate reductase beta chain: RO07_05420.
2. dADP => dATP. ATP + dADP <=> ADP + dATP (R01137, EC 2.7.4.6). Catalysed by nucleoside-diphosphate kinase: RO07_18640.
3. New starting compound: GDP => dGDP. dGDP + Thioredoxin disulfide + H2O <=> GDP + Thioredoxin (R02019, EC 1.17.4.1). Catalysed by ribonucleoside-diphosphate reductase alpha chain: RO07_05430; ribonucleoside-diphosphate reductase beta chain: RO07_05420.
4. dGDP => dGTP. ATP + dGDP <=> ADP + dGTP (R01857, EC 2.7.4.6). Catalysed by nucleoside-diphosphate kinase: RO07_18640.
5. New starting compound: CDP => dCDP. dCDP + Thioredoxin disulfide + H2O <=> Thioredoxin + CDP (R02024, EC 1.17.4.1). Catalysed by ribonucleoside-diphosphate reductase alpha chain: RO07_05430; ribonucleoside-diphosphate reductase beta chain: RO07_05420.
6. dCDP <=> dCTP. ATP + dCDP <=> ADP + dCTP (R02326, EC 2.7.4.6). Catalysed by nucleoside-diphosphate kinase: RO07_18640.
7. New starting compound: UDP => dUDP. Reaction R02018 (RO07_05430, RO07_05420), as in step 1 of module M00938.
8. dUDP <=> dUTP. Reaction R02331 (RO07_18640), as in step 2 of module M00938.

De novo pyrimidine biosynthesis, glutamine (+ PRPP) => UMP (module M00051, partly present)
1. L-Glutamine => Carbamoyl phosphate. 2 ATP + L-Glutamine + HCO3- + H2O <=> 2 ADP + Orthophosphate + L-Glutamate + Carbamoyl phosphate (R00575, EC 6.3.5.5). Catalysed by carbamoyl-phosphate synthase large subunit: RO07_00150; carbamoyl-phosphate synthase small subunit: RO07_00160.
2. Carbamoyl phosphate => N-Carbamoyl-L-aspartate. Carbamoyl phosphate + L-Aspartate <=> Orthophosphate + N-Carbamoyl-L-aspartate (R01397, EC 2.1.3.2). Catalysed by aspartate carbamoyltransferase catalytic subunit: RO07_00665, RO07_04835.
3. N-Carbamoyl-L-aspartate <=> (S)-Dihydroorotate. (S)-Dihydroorotate + H2O <=> N-Carbamoyl-L-aspartate (R01993, EC 3.5.2.3). Catalysed by dihydroorotase: RO07_04830, RO07_12705.
4. (S)-Dihydroorotate <=> Orotate. (S)-Dihydroorotate + Quinone <=> Orotate + Hydroquinone (R01868, EC 1.3.5.2). Catalysed by dihydroorotate dehydrogenase: RO07_18820. Alternatively: (S)-Dihydroorotate + NAD+ <=> Orotate + H+ + NADH (R01869, EC 1.3.1.14). Catalysed by dihydroorotate dehydrogenase electron transfer subunit: RO07_17160; dihydroorotate dehydrogenase (NAD+) catalytic subunit: RO07_17155.
5. Orotate + 5-Phospho-alpha-D-ribose 1-diphosphate <=> Orotidine 5'-phosphate. Orotidine 5'-phosphate + Diphosphate <=> Orotate + 5-Phospho-alpha-D-ribose 1-diphosphate (R01870, EC 2.4.2.10). Catalysed by orotate phosphoribosyltransferase: RO07_07220.
6. Orotidine 5'-phosphate => UMP. Orotidine 5'-phosphate <=> UMP + CO2 (R00965, EC 4.1.1.23). Catalysed by orotidine-5'-phosphate decarboxylase: RO07_05315.

Further reactions
* 3-Ureidopropionate => beta-Alanine. 3-Ureidopropionate + H2O <=> beta-Alanine + CO2 + Ammonia (R00905, EC 3.5.1.6). Catalysed by beta-ureidopropionase / N-carbamoyl-L-amino-acid hydrolase: RO07_09065, RO07_11520, RO07_17150.
* (R)-3-Ureidoisobutyrate => (R)-3-Amino-2-methylpropanoate. (R)-3-Ureidoisobutyrate + H2O <=> (R)-3-Amino-2-methylpropanoate + CO2 + Ammonia (R04666, EC 3.5.1.6). Catalysed by beta-ureidopropionase / N-carbamoyl-L-amino-acid hydrolase: RO07_09065, RO07_11520, RO07_17150.
* 3-Oxopropanoate => 3-Hydroxypropanoate. 3-Hydroxypropanoate + NADP+ <=> 3-Oxopropanoate + NADPH + H+ (R09289, EC 1.1.1.-). Catalysed by 3-hydroxypropanoate dehydrogenase: RO07_17645.
* Uracil => UMP. UMP + Diphosphate <=> Uracil + 5-Phospho-alpha-D-ribose 1-diphosphate (R00966, EC 2.4.2.9). Catalysed by uracil phosphoribosyltransferase: RO07_02605.
* UMP => Uridine. UMP + H2O <=> Uridine + Orthophosphate (R00963, EC 3.1.3.5). Catalysed by 5'-nucleotidase: RO07_12525; 5'/3'-nucleotidase: RO07_18605.
* Uridine <=> Uracil. Uridine + Orthophosphate <=> Uracil + alpha-D-Ribose 1-phosphate (R01876, EC 2.4.2.2). Catalysed by purine/pyrimidine-nucleoside phosphorylase: RO07_03325.
* dUMP => dUDP. ATP + dUMP <=> ADP + dUDP (R02098, EC 2.7.4.9). Catalysed by dTMP kinase: RO07_22235.
* dUMP => Deoxyuridine. dUMP + H2O <=> Deoxyuridine + Orthophosphate (R02102, EC 3.1.3.5). Catalysed by 5'-nucleotidase: RO07_12525; 5'/3'-nucleotidase: RO07_18605.
* dTMP => Thymidine. dTMP + H2O <=> Thymidine + Orthophosphate (R01569, EC 3.1.3.5). Catalysed by 5'-nucleotidase: RO07_12525; 5'/3'-nucleotidase: RO07_18605.
* Thymidine <=> Thymine + 2-Deoxy-D-ribose 1-phosphate. Thymidine + Orthophosphate <=> Thymine + 2-Deoxy-D-ribose 1-phosphate (R01570, EC 2.4.2.2). Catalysed by purine/pyrimidine-nucleoside phosphorylase: RO07_03325.
* dTTP => dTMP. dTTP + H2O <=> dTMP + Diphosphate (R11323, EC 3.6.1.-). Catalysed by nucleoside triphosphate pyrophosphatase: RO07_02675.
* UTP => UMP. UTP + H2O <=> UMP + Diphosphate (R00662, EC 3.6.1.-). Catalysed by nucleoside triphosphate pyrophosphatase: RO07_02675.
* CTP => CMP. CTP + H2O <=> CMP + Diphosphate (R00515, EC 3.6.1.-). Catalysed by nucleoside triphosphate pyrophosphatase: RO07_02675.
* Cytosine <=> Cytidine. Cytidine + Orthophosphate <=> Cytosine + alpha-D-Ribose 1-phosphate (R02296, EC 2.4.2.2). Catalysed by purine/pyrimidine-nucleoside phosphorylase: RO07_03325.
* CMP => Cytidine. CMP + H2O <=> Cytidine + Orthophosphate (R00511, EC 3.1.3.5). Catalysed by 5'-nucleotidase: RO07_12525; 5'/3'-nucleotidase: RO07_18605.
* CMP <=> CDP. ATP + CMP <=> ADP + CDP (R00512, EC 2.7.4.25). Catalysed by CMP/dCMP kinase: RO07_15090.
* dCMP => Deoxycytidine. dCMP + H2O <=> Deoxycytidine + Orthophosphate (R01664, EC 3.1.3.5). Catalysed by 5'-nucleotidase: RO07_12525; 5'/3'-nucleotidase: RO07_18605.
* dCMP <=> dCDP. ATP + dCMP <=> ADP + dCDP (R01665, EC 2.7.4.25). Catalysed by CMP/dCMP kinase: RO07_15090.
* 2'-Deoxy-5-hydroxymethylcytidine-5'-diphosphate => 2'-Deoxy-5-hydroxymethylcytidine-5'-triphosphate. 2'-Deoxy-5-hydroxymethylcytidine-5'-diphosphate + ATP <=> 2'-Deoxy-5-hydroxymethylcytidine-5'-triphosphate + ADP (R00139, EC 2.7.4.6). Catalysed by nucleoside-diphosphate kinase: RO07_18640.
* dCTP => dUTP. dCTP + H2O <=> dUTP + Ammonia (R02325, EC 3.5.4.13). Catalysed by dCTP deaminase: RO07_15345.
* 3'-UMP => Uridine. 3'-UMP + H2O <=> Uridine + Orthophosphate (R01877, EC 3.1.3.6). Catalysed by 5'/3'-nucleotidase: RO07_18605.
* 3'-CMP => Cytidine. 3'-CMP + H2O <=> Cytidine + Orthophosphate (R02370, EC 3.1.3.6). Catalysed by 5'/3'-nucleotidase: RO07_18605.

Compounds on the reference map, across all species
UDP; DNA; RNA; CMP; CTP; L-Glutamine; UTP; Urea; beta-Alanine; UMP; Uracil; CDP; 5-Phospho-alpha-D-ribose 1-diphosphate; Carbamoyl phosphate; Thymine; Thymidine; 3-Oxopropanoate; dCMP; Orotate; Uridine; (S)-Dihydroorotate; dTDP; dTMP; dUMP; Cytosine; Malonate; 5,6-Dihydrouracil; N-Carbamoyl-L-aspartate; dCTP; dTTP; dUTP; Cytidine; Deoxyuridine; 2-Deoxy-D-ribose 1-phosphate; dCDP; Barbiturate; Deoxycytidine; 3',5'-Cyclic CMP; 3-Hydroxypropanoate; Orotidine 5'-phosphate; Pseudouridine 5'-phosphate; (R)-3-Amino-2-methylpropanoate; dUDP; 3'-UMP; Carbamate; Pseudouridine; Methylmalonate; 2',3'-Cyclic CMP; 2',3'-Cyclic UMP; 5-Methylcytosine; 3-Ureidopropionate; 5-Hydroxymethyldeoxycytidylate; 5-Methylbarbiturate; 3'-CMP; P1,P4-Bis(5'-uridyl) tetraphosphate; 2'-Deoxy-5-hydroxymethylcytidine-5'-diphosphate; 2'-Deoxy-5-hydroxymethylcytidine-5'-triphosphate; 3-Oxo-3-ureidopropanoate; (Z)-3-Ureidoacrylate peracid; (Z)-3-Peroxyaminoacrylate; Aminoacrylate; Ureidoacrylate; 3-Oxo-3-ureidoisobutyrate; (R)-5,6-Dihydrothymine; (R)-3-Ureidoisobutyrate; 3',5'-Cyclic UMP

Modules complete in this genome
* Pyrimidine ribonucleotide biosynthesis, UMP => UDP/UTP,CDP/CTP (M00052)
* Deoxyribonucleotide biosynthesis, ADP/GDP/CDP/UDP => dATP/dGTP/dCTP/dUTP (M00053)
* Pyrimidine deoxyribonucleotide biosynthesis, UDP => dTTP (M00938)

Related pathways
* Pentose phosphate pathway; Arginine biosynthesis; Alanine, aspartate and glutamate metabolism; Valine, leucine and isoleucine degradation; beta-Alanine metabolism
